Drug metabolism - cytochrome P450 - Sturnira hondurensis
KEGG pathway shon00982
Organism: Sturnira hondurensis (Eukaryotes > Animals > Mammals > Chiroptera)
Genes are placed on KEGG's reference pathway by orthology. The organism may not use every step.
Class: Metabolism > Xenobiotics biodegradation and metabolism

Reactions:
* Morphine (BAN) => Morphine-3-glucuronide. Morphine + UDP-glucuronate <=> Morphine-3-glucuronide + UDP (R08262, EC 2.4.1.17). Catalysed by glucuronosyltransferase: 118978260, UGT2A1 (118978261), 118978262, 118978916, 118984145, 118984162, 119001013, 119003045.
* Morphine (BAN) => Morphine-6-glucuronide. Morphine + UDP-glucuronate <=> Morphine-6-glucuronide + UDP (R08263, EC 2.4.1.17). Catalysed by glucuronosyltransferase: 118978260, UGT2A1, 118978262, 118978916, 118984145, 118984162, 119001013, 119003045.
* Codeine (USP) => Codeine-6-glucuronide. UDP-glucuronate + Codeine <=> UDP + Codeine-6-glucuronide (R08261, EC 2.4.1.17). Catalysed by glucuronosyltransferase: 118978260, UGT2A1, 118978262, 118978916, 118984145, 118984162, 119001013, 119003045.
* Aldophosphamide => 4-Glutathionyl cyclophosphamide. Aldophosphamide + Glutathione <=> 4-Glutathionyl cyclophosphamide + H2O (R08280, EC 2.5.1.18). Catalysed by glutathione S-transferase: 118976096, MGST1 (118978364), MGST3 (118979267), GSTM3 (118981945), 118992851, 118992855, 118992865, MGST2 (118995270), GSTO2 (118999438), GSTO1 (118999439), 118999851, 119001783, 119001784, 119001785, 119001872; prostaglandin-H2 D-isomerase / glutathione transferase: HPGDS (118987041); glutathione S-transferase kappa 1: GSTK1 (118997004); glutathione S-transferase P: GSTP1 (118991827).
* Aldophosphamide => Alcophosphamide. Aldophosphamide + NADH + H+ <=> Alcophosphamide + NAD+ (R08281, EC 1.1.1.1). Catalysed by S-(hydroxymethyl)glutathione dehydrogenase / alcohol dehydrogenase: ADH5 (118982182); alcohol dehydrogenase 1/7: ADH7 (118979957); alcohol dehydrogenase 6: ADH6 (118982186).
* Aldophosphamide => Carboxyphosphamide. Aldophosphamide + NAD+ + H2O <=> Carboxyphosphamide + NADH + H+ (R08282, EC 1.2.1.5). Catalysed by aldehyde dehydrogenase (NAD(P)+): ALDH3A1 (118976089), 118998380, ALDH3B1 (118998382).
* Aldophosphamide => Carboxyphosphamide. Aldophosphamide + NADP+ + H2O <=> Carboxyphosphamide + NADPH + H+ (R08283, EC 1.2.1.5). Catalysed by aldehyde dehydrogenase (NAD(P)+): ALDH3A1, 118998380, ALDH3B1.
* Lidocaine (JP19/USP/INN) => Monoethylglycinexylidide. Lidocaine <=> Monoethylglycinexylidide (R08293, EC 1.14.14.1). Catalysed by cytochrome P450 family 1 subfamily A2: 118987676.
* Lidocaine (JP19/USP/INN) => 3-Hydroxylidocaine. Lidocaine + NADPH + Oxygen + H+ <=> 3-Hydroxylidocaine + NADP+ + H2O (R08294, EC 1.14.14.1). Catalysed by cytochrome P450 family 1 subfamily A2: 118987676.
* 2-Phenyl-1,3-propanediol monocarbamate => 3-Carbamoyl-2-phenylpropionaldehyde. 2-Phenyl-1,3-propanediol monocarbamate + NAD+ <=> 3-Carbamoyl-2-phenylpropionaldehyde + NADH + H+ (R08306, EC 1.1.1.1). Catalysed by S-(hydroxymethyl)glutathione dehydrogenase / alcohol dehydrogenase: ADH5; alcohol dehydrogenase 1/7: ADH7; alcohol dehydrogenase 6: ADH6.
* 3-Carbamoyl-2-phenylpropionaldehyde => 3-Carbamoyl-2-phenylpropionic acid. 3-Carbamoyl-2-phenylpropionaldehyde + NAD+ + H2O <=> 3-Carbamoyl-2-phenylpropionic acid + NADH + H+ (R08307, EC 1.2.1.5). Catalysed by aldehyde dehydrogenase (NAD(P)+): ALDH3A1, 118998380, ALDH3B1.
* 4-Hydroxy-5-phenyltetrahydro-1,3-oxazin-2-one => 5-Phenyl-1,3-oxazinane-2,4-dione. 4-Hydroxy-5-phenyltetrahydro-1,3-oxazin-2-one + NAD+ <=> 5-Phenyl-1,3-oxazinane-2,4-dione + NADH + H+ (R08310, EC 1.1.1.1). Catalysed by S-(hydroxymethyl)glutathione dehydrogenase / alcohol dehydrogenase: ADH5; alcohol dehydrogenase 1/7: ADH7; alcohol dehydrogenase 6: ADH6.
* Didemethylcitalopram => Citalopram aldehyde. Didemethylcitalopram + H2O + Oxygen <=> Citalopram aldehyde + Ammonia + Hydrogen peroxide (R08348, EC 1.4.3.4). Catalysed by monoamine oxidase: MAOB (118994607), MAOA (118994608).
* Citalopram aldehyde => Citalopram propionic acid. Citalopram aldehyde + H2O + Oxygen <=> Citalopram propionic acid + Hydrogen peroxide (R08349, EC 1.2.3.1). Catalysed by aldehyde oxidase: 118985255, AOX1 (118985256).
* Demethylcitalopram => Citalopram aldehyde. Demethylcitalopram + Oxygen + H2O <=> Citalopram aldehyde + Methylamine + Hydrogen peroxide (R08347, EC 1.4.3.4). Catalysed by monoamine oxidase: MAOB, MAOA.
* Citalopram (USP/INN) => Citalopram aldehyde. Citalopram + Oxygen + H2O <=> Citalopram aldehyde + Dimethylamine + Hydrogen peroxide (R08346, EC 1.4.3.4). Catalysed by monoamine oxidase: MAOB, MAOA.
